# Protein homeostasis > protein quality control > ER Quality Control (ERQC) machinery > calnexin/calreticulin chaperone system > UDP-glucose glycoprotein glucosyltransferase (UGGT)

Organism: Quercus lobata
Source: MapMan bin assignment (PLAZA 5.0)

Genes assigned to this bin (1):
- QL02p099301

Identifier: 19.1.1.1.2
Parent bin: Protein homeostasis > protein quality control > ER Quality Control (ERQC) machinery > calnexin/calreticulin chaperone system
